Receptor: itgb6
Organism: Xenopus tropicalis

Ligands in cell-cell communication lists:
dspp: listed by ConnectomeDB2025; inferred from the human pair; PMID 27430624
fbn1: listed by ConnectomeDB2025; inferred from the human pair; PMID 17158881
fn1: listed by ConnectomeDB2025; inferred from the human pair; PMID 1532572
tgfb1: listed by ConnectomeDB2025; inferred from the human pair; PMID 10025398, 25383667, 28117447, 11821050
tnc: listed by ConnectomeDB2025; inferred from the human pair; PMID 23958855
vtn: listed by ConnectomeDB2025; inferred from the human pair; PMID 33526813